A KEGG organism pathway
Organism: Amycolatopsis carbonis (Prokaryotes > Bacteria > Actinomycetota > Amycolatopsis)
Derived from the reference map by orthology, which does not show that the pathway is active here.

Genes:
* QRX50_03400: exodeoxyribonuclease III [K01142; EC 3.1.11.2]
* QRX50_43080: exodeoxyribonuclease III [K01142; EC 3.1.11.2]
* QRX50_08485: deoxyribonuclease IV [K01151; EC 3.1.21.2]
* QRX50_02275: DNA-3-methyladenine glycosylase I [K01246; EC 3.2.2.20]
* QRX50_18825: hypothetical protein [K01247; EC 3.2.2.21]
* QRX50_20290: hypothetical protein [K01247; EC 3.2.2.21]
* QRX50_24410: hypothetical protein [K01247; EC 3.2.2.21]
* QRX50_24430: hypothetical protein [K01247; EC 3.2.2.21]
* ligA (QRX50_00190): (GenBank) NAD-dependent DNA ligase LigA [K01972; EC 6.5.1.2]
* ligA (QRX50_48105): (GenBank) NAD-dependent DNA ligase LigA [K01972; EC 6.5.1.2]
* polA (QRX50_26940): (GenBank) DNA polymerase I [K02335; EC 2.7.7.7]
* QRX50_11610: A\/G-specific adenine glycosylase [K03575; EC 3.2.2.31]
* QRX50_47795: uracil-DNA glycosylase [K03648; EC 3.2.2.27]
* mug (QRX50_08945): (GenBank) G\/U mismatch-specific DNA glycosylase [K03649; EC 3.2.2.28]
* QRX50_27555: DNA-3-methyladenine glycosylase [K03652; EC 3.2.2.21]
* QRX50_21690: zinc finger domain-containing protein [K05522; EC 3.2.2.-, 4.2.99.18]
* QRX50_25415: DNA-formamidopyrimidine glycosylase family protein [K05522; EC 3.2.2.-, 4.2.99.18]
* QRX50_07415: DNA-formamidopyrimidine glycosylase family protein [K10563; EC 3.2.2.23, 4.2.99.18]
* QRX50_34575: DNA-formamidopyrimidine glycosylase family protein [K10563; EC 3.2.2.23, 4.2.99.18]
* mutM (QRX50_47675): (GenBank) bifunctional DNA-formamidopyrimidine glycosylase\/DNA-(apurinic or apyrimidinic site) lyase [K10563; EC 3.2.2.23, 4.2.99.18]
* nth (QRX50_11065): (GenBank) endonuclease III [K10773; EC 3.2.2.-, 4.2.99.18]
* QRX50_15215: AlkA N-terminal domain-containing protein [K13529; EC 3.2.2.21]
* QRX50_17930: AlkA N-terminal domain-containing protein [K13529; EC 3.2.2.21]
* QRX50_14305: uracil-DNA glycosylase [K21929; EC 3.2.2.27]
* QRX50_34230: UdgX family uracil-DNA binding protein [K21929; EC 3.2.2.27]

Name of this pathway: Base excision repair - Amycolatopsis carbonis
KEGG pathway acab03410
Class: Genetic Information Processing > Replication and repair

Base excision repair (BER) is the predominant DNA damage repair pathway for the processing of small base lesions, derived from oxidation and alkylation damages. BER is normally defined as DNA repair initiated by lesion-specific DNA glycosylases and completed by either of the two sub-pathways: short-patch BER where only one nucleotide is replaced and long-patch BER where 2-13 nucleotides are replaced. Each sub-pathway of BER relies on the formation of protein complexes that assemble at the site of the DNA lesion and facilitate repair in a coordinated fashion. This process of complex formation appears to provide an increase in specificity and efficiency to the BER pathway, thereby facilitating the maintenance of genome integrity by preventing the accumulation of highly toxic repair intermediates.
